L-threonine biosynthesis in Loktanella fryxellensis

Class: Amino-acid biosynthesis. Proteins placed by automatic annotation (unreviewed entries).

Sub-pathway: L-threonine from L-aspartate
Step 1 of 5: aspartate kinase (EC 2.7.2.4). Genes: SAMN04488003_11416 (A0A1H8FX17)
  L-aspartate + ATP = 4-phospho-L-aspartate + ADP [RHEA:23776]
Step 2 of 5: aspartate-semialdehyde dehydrogenase (EC 1.2.1.11). Genes: asd (SAMN04488003_11342, A0A1H8FKB3)
  L-aspartate 4-semialdehyde + phosphate + NADP(+) = 4-phospho-L-aspartate + NADPH + H(+) [RHEA:24284]
Step 5 of 5: threonine synthase (EC 4.2.3.1). Genes: SAMN04488003_11430 (A0A1H8FZN6)
  O-phospho-L-homoserine + H2O = L-threonine + phosphate [RHEA:10840]

Not placed at a step:
Other members. Genes: SAMN04488003_12151 (A0A1H8HMA7)
